MapMan bin: Vesicle trafficking > exocytic trafficking > secretory vesicle trafficking > ECHIDNA-YIP trafficking complex > component ECHIDNA
Species: Selaginella moellendorffii
Database: MapMan bin assignment (PLAZA 5.0)
Identifier: 22.5.3.2.1
Parent bin: Vesicle trafficking > exocytic trafficking > secretory vesicle trafficking > ECHIDNA-YIP trafficking complex

Genes assigned to this bin (1):
- SMO117G0341
